Malonyl-CoA biosynthesis in Bifiguratus adelaidae

Class: Lipid metabolism. Proteins placed by automatic annotation (unreviewed entries).

Sub-pathway: malonyl-CoA from acetyl-CoA
Step 1 of 1: biotin carboxylase (EC 6.3.4.14); acetyl-CoA carboxylase (EC 6.4.1.2). Genes: BZG36_03869 (A0A261XXM5)
  N(6)-biotinyl-L-lysyl-[protein] + hydrogencarbonate + ATP = N(6)-carboxybiotinyl-L-lysyl-[protein] + ADP + phosphate + H(+) [RHEA:13501]
  hydrogencarbonate + acetyl-CoA + ATP = malonyl-CoA + ADP + phosphate + H(+) [RHEA:11308]
